Pathway: Caffeine metabolism - Emys orbicularis (European pond turtle)
KEGG pathway eob00232
Organism: Emys orbicularis (European pond turtle) (Eukaryotes > Animals > Reptiles > Testudines)
Genes are placed on KEGG's reference pathway by orthology. The organism may not use every step.
Only part of this genome's gene assignments is listed here.
Class: Metabolism > Biosynthesis of other secondary metabolites

Reactions:
* 1-Methylxanthine => 1-Methyluric acid. 1-Methylxanthine + H2O + Oxygen <=> 1-Methyluric acid + Hydrogen peroxide (R07942, EC 1.17.3.2). Catalysed by xanthine dehydrogenase/oxidase: XDH (135875607).
* 1,7-Dimethylxanthine => 1,7-Dimethyluric acid. 1,7-Dimethylxanthine + Oxygen + H2O <=> 1,7-Dimethyluric acid + Hydrogen peroxide (R07977, EC 1.17.3.2). Catalysed by xanthine dehydrogenase/oxidase: XDH.
* Theobromine => 3,7-Dimethyluric acid. Theobromine + H2O + Oxygen <=> 3,7-Dimethyluric acid + Hydrogen peroxide (R07978, EC 1.17.3.2). Catalysed by xanthine dehydrogenase/oxidase: XDH.
* 7-Methylxanthine => 7-Methyluric acid. 7-Methylxanthine + Oxygen + H2O <=> 7-Methyluric acid + Hydrogen peroxide (R07979, EC 1.17.3.2). Catalysed by xanthine dehydrogenase/oxidase: XDH.
